Guanine degradation in Oriolus oriolus

Class: Purine metabolism. Proteins placed by automatic annotation (unreviewed entries).

Sub-pathway: xanthine from guanine
Step 1 of 1: guanine deaminase (EC 3.5.4.3). Genes: Gda (ORIORI_R01475, A0A7L1PK91)
  guanine + H2O + H(+) = xanthine + NH4(+) [RHEA:14665]
